Protein modification > phosphorylation > TKL protein kinase superfamily > LRR-VI protein kinase families > protein kinase (LRR-VI-2)
Oryza sativa ssp. indica, MapMan bin assignment (PLAZA 5.0)

Identifier: 18.4.1.6.2
Parent bin: Protein modification > phosphorylation > TKL protein kinase superfamily > LRR-VI protein kinase families

Genes assigned to this bin (10):
OsR498G0409512300.01, OsR498G0715012100.01, OsR498G0511021200.01, OsR498G1220798800.01, OsR498G0101747700.01, OsR498G0305747600.01, OsR498G0510613800.01, OsR498G0511334000.01, OsR498G0100378000.01, OsR498G0408964900.01
